S-adenosylmethioninamine biosynthesis in Acetatifactor muris

Class: Amine and polyamine biosynthesis. Proteins placed by automatic annotation (unreviewed entries).

Sub-pathway: S-adenosylmethioninamine from S-adenosyl-L-methionine
Step 1 of 1: adenosylmethionine decarboxylase (EC 4.1.1.50). Genes: speD (AMURIS_01540, A0A2K4ZEE0)
  S-adenosyl-L-methionine + H(+) = S-adenosyl 3-(methylsulfanyl)propylamine + CO2 [RHEA:15981]
